Receptor: Hs2st
Organism: Drosophila melanogaster
Protein name: Heparan sulfate 2-O-sulfotransferase

Ligands in cell-cell communication lists:
- BthD (Selenoprotein BthD): listed by FlyPhoneDB2; other; low rank; prediction